# A0A1D6GWZ7
Organism: Zea mays

Receptors in cell-cell communication lists:
1. A0A1D6NNY5: listed by PlantPhoneDB; from orthologs
2. A0A1D6NNZ9: listed by PlantPhoneDB; from orthologs
3. LOC100382339: listed by PlantPhoneDB; from orthologs